A KEGG organism pathway
Organism: Haloarcula sp. JP-L23 (Prokaryotes > Archaea > Methanobacteriota > Haloarcula)
Derived from the reference map by orthology, which does not show that the pathway is active here.

[Reactions]
* L-Tyrosine <=> 3-(4-Hydroxyphenyl)pyruvate. L-Tyrosine + 2-Oxoglutarate <=> 3-(4-Hydroxyphenyl)pyruvate + L-Glutamate (R00734, EC 2.6.1.1, 2.6.1.9). Catalysed by aspartate aminotransferase: G9465_09090, G9465_14990; histidinol-phosphate aminotransferase: G9465_12090.
* L-Tyrosine => Tyramine. L-Tyrosine <=> Tyramine + CO2 (R00736, EC 4.1.1.25). Catalysed by tyrosine decarboxylase / aspartate 1-decarboxylase: mfnA (G9465_07335).
* 2,5-Dihydroxybenzoate => Maleylpyruvate. 2,5-Dihydroxybenzoate + Oxygen <=> Maleylpyruvate (R02656, EC 1.13.11.4). Catalysed by gentisate 1,2-dioxygenase: G9465_21650.
* 2,4-Dihydroxyhept-2-enedioate => Succinate semialdehyde. Succinate semialdehyde + Pyruvate <=> 2,4-Dihydroxyhept-2-enedioate (R01647, EC 4.1.2.52). Catalysed by 4-hydroxy-2-oxoheptanedioate aldolase: G9465_11055, G9465_19985, G9465_24095.
* Succinate semialdehyde => Succinate. Succinate semialdehyde + NAD+ + H2O <=> Succinate + NADH + H+ (R00713, EC 1.2.1.16). Catalysed by succinate-semialdehyde dehydrogenase / glutarate-semialdehyde dehydrogenase: G9465_16280, G9465_19370, G9465_21130.
* Succinate semialdehyde => Succinate. Succinate semialdehyde + NADP+ + H2O <=> Succinate + NADPH + H+ (R00714, EC 1.2.1.16, 1.2.1.79). Catalysed by succinate-semialdehyde dehydrogenase / glutarate-semialdehyde dehydrogenase: G9465_16280, G9465_19370, G9465_21130.
* 3,4-Dihydroxyphenylethyleneglycol <=> 3,4-Dihydroxymandelaldehyde. 3,4-Dihydroxyphenylethyleneglycol + NAD+ <=> 3,4-Dihydroxymandelaldehyde + NADH + H+ (R04880, EC 1.1.1.1). Catalysed by alcohol dehydrogenase: G9465_20815.

[Compounds on the reference map, across all species]
Pyruvate; Succinate; L-Tyrosine; Fumarate; Phenol; Acetoacetate; Succinate semialdehyde; 3,4-Dihydroxy-L-phenylalanine; Tyramine; Hydroquinone; Homogentisate; L-Noradrenaline; 2,5-Dihydroxybenzoate; 4-Hydroxyphenylacetate; L-Adrenaline; 4-Coumarate; Dopaquinone; 4-Maleylacetoacetate; 3,5-Diiodo-L-tyrosine; 4-Fumarylacetoacetate; 3,4-Dihydroxyphenylacetate; 3-(4-Hydroxyphenyl)pyruvate; Maleic acid; L-Dopachrome; Thyroxine; Rosmarinate; Maleylpyruvate; N-Methyltyramine; Triiodothyronine; 3-Fumarylpyruvate; 3-Iodo-L-tyrosine; 2-Oxohept-3-enedioate; 4-Chlorophenylacetate; Dopamine; 4-Hydroxyphenylacetaldehyde; (R)-3-(4-Hydroxyphenyl)lactate; 3,4-Dihydroxyphenylacetaldehyde; 3-(3,4-Dihydroxyphenyl)pyruvate; 5-Carboxy-2-oxohept-3-enedioate; 5,6-Dihydroxyindole-2-carboxylate; 5-Carboxymethyl-2-hydroxymuconate; 3-Amino-3-(4-hydroxyphenyl)propanoate; 2-Hydroxy-5-carboxymethylmuconate semialdehyde; 4-(L-Alanin-3-yl)-2-hydroxy-cis,cis-muconate 6-semialdehyde; 5-(L-Alanin-3-yl)-2-hydroxy-cis,cis-muconate 6-semialdehyde; 4-Hydroxyphenylacetyl-CoA; 2-Hydroxy-3-(4-hydroxyphenyl)propenoate; 3,4-Dihydroxyphenylethyleneglycol; 3,4-Dihydroxymandelaldehyde; 5,6-Dihydroxyindole; Indole-5,6-quinone; 3,4-Dihydroxymandelate; 3-Methoxy-4-hydroxyphenylacetaldehyde; Homovanillate; 3-Methoxy-4-hydroxyphenylglycolaldehyde; 3-Methoxy-4-hydroxymandelate; Gentisate aldehyde; 3-Methoxytyramine; L-Metanephrine; L-Normetanephrine; 3-Hydroxyphenylacetate; 3-Methoxy-4-hydroxyphenylethyleneglycol; 4-Hydroxyphenylacetylglutamic acid; p-Hydroxyphenylacetylglycine; 2-Hydroxyhepta-2,4-dienedioate; 2-Carboxy-2,3-dihydro-5,6-dihydroxyindole; 4-Hydroxyphenylethanol; Salidroside; Stizolobate; Stizolobinate; Hordenine; 2,4-Dihydroxyhept-2-enedioate; 3,4-Dihydroxyphenylpropanoate; Cysteinyldopa; Phaeomelanin; Eumelanin; 5,6-Indolequinone-2-carboxylic acid; (R)-3-(3,4-Dihydroxyphenyl)lactate

Name of this pathway: Tyrosine metabolism - Haloarcula sp. JP-L23
KEGG pathway halj00350
Class: Metabolism > Amino acid metabolism

[Related pathways]
* Citrate cycle (TCA cycle); Phenylalanine metabolism; Phenylalanine, tyrosine and tryptophan biosynthesis; Pyruvate metabolism; Butanoate metabolism
